Organism: Legionella bozemanae. Proteins placed by automatic annotation (unreviewed entries).

Sub-pathway: N-formimidoyl-L-glutamate from L-histidine
Step 1 of 3: histidine ammonia-lyase (EC 4.3.1.3). Genes: hutH (Lboz_2140, A0A0W0RR10)
  L-histidine = trans-urocanate + NH4(+) [RHEA:21232]
Step 2 of 3: urocanate hydratase (EC 4.2.1.49). Genes: hutU (Lboz_2139, A0A0W0RQZ8)
  4-imidazolone-5-propanoate = trans-urocanate + H2O [RHEA:13101]
Step 3 of 3: imidazolonepropionase (EC 3.5.2.7). Genes: hutI (Lboz_2754, A0A0W0RJF1)
  4-imidazolone-5-propanoate + H2O = N-formimidoyl-L-glutamate [RHEA:23660]

Sub-pathway: L-glutamate from N-formimidoyl-L-glutamate (hydrolase route)
Step 1 of 1: formimidoylglutamase (EC 3.5.3.8). Genes: hutG (Lboz_2750, A0A0W0RJF7)
  N-formimidoyl-L-glutamate + H2O = formamide + L-glutamate [RHEA:22492]

Pathway: L-histidine degradation into L-glutamate (amino-acid degradation) in Legionella bozemanae.
